Transport, extracellular in Vibrio coralliilyticus OCN014
Subsystem of EMBL GEMs Vibrio coralliilyticus OCN014, a genome-scale metabolic model of Vibrio coralliilyticus OCN014. It holds 40 reactions and 38 genes.
The model file names no subsystems; reactions are grouped by the subsystem or pathway that their identifiers have in BiGG, VMH, KEGG or MetaCyc, so a group may be only a fragment of its pathway.

1. Acetaldehyde reversible transport (ACALDt)
   Acetaldehyde [extracellular space] ⇌ Acetaldehyde [cytosol]
   Genes: none (spontaneous)

2. L alanine reversible transport via proton symport (ALAt2r)
   L-Alanine [extracellular space] + H+ [extracellular space] ⇌ L-Alanine [cytosol] + H+ [cytosol]
   Genes: WP_006957978.1 or WP_038156459.1

3. Alanine-Sodium symporter (ALAt4)
   L-Alanine [extracellular space] + Sodium [extracellular space] → L-Alanine [cytosol] + Sodium [cytosol]
   Genes: WP_038510937.1

4. L-asparate transport via proton symport (3 H) (ASPt2_3)
   L-Aspartate [extracellular space] + 3 H+ [extracellular space] → L-Aspartate [cytosol] + 3 H+ [cytosol]
   Genes: WP_040121288.1

5. CO2 transporter via diffusion (CO2t)
   CO2 [extracellular space] ⇌ CO2 [cytosol]
   Genes: none (spontaneous)

6. Deoxyadenosine transport in via proton symport (DADNt2)
   Deoxyadenosine [extracellular space] + H+ [extracellular space] → Deoxyadenosine [cytosol] + H+ [cytosol]
   Genes: P6988_RS05980

7. Deoxycytidine transport in via proton symport (DCYTt2)
   Deoxycytidine [extracellular space] + H+ [extracellular space] → Deoxycytidine [cytosol] + H+ [cytosol]
   Genes: P6988_RS05980

8. D lactate transport via proton symport (D_LACt2)
   H+ [extracellular space] + D-Lactate [extracellular space] ⇌ H+ [cytosol] + D-Lactate [cytosol]
   Genes: WP_040121731.1

9. Deoxyuridine transport in via proton symport (DURIt2)
   Deoxyuridine [extracellular space] + H+ [extracellular space] → Deoxyuridine [cytosol] + H+ [cytosol]
   Genes: P6988_RS05980

10. Ethanolamine transport via diffusion  extracellular (ETHAt)
   Ethanolamine [extracellular space] ⇌ Ethanolamine [cytosol]

11. Formate transport via diffusion (FORt)
   Formate [extracellular space] ⇌ Formate [cytosol]
   Genes: WP_038514591.1

12. Fumarate transport via proton symport (3 H) (FUMt2_3)
   Fumarate [extracellular space] + 3 H+ [extracellular space] → Fumarate [cytosol] + 3 H+ [cytosol]
   Genes: dcuC or WP_040121288.1

13. Glyceraldehyde facilitated diffusion (GLYALDt)
   D-Glyceraldehyde [extracellular space] ⇌ D-Glyceraldehyde [cytosol]
   Genes: WP_040121670.1

14. Glycerol transport via channel (GLYCt)
   Glycerol [cytosol] ⇌ Glycerol [extracellular space]
   Genes: WP_040121670.1

15. Glycine reversible transport via proton symport (GLYt2r)
   Glycine [extracellular space] + H+ [extracellular space] ⇌ Glycine [cytosol] + H+ [cytosol]
   Genes: WP_006957978.1

16. Guanine reversible transport via proton symport (GUAt2r)
   Guanine [extracellular space] + H+ [extracellular space] → Guanine [cytosol] + H+ [cytosol]
   Genes: P6988_RS02240

17. H2O transport via diffusion (H2Ot)
   H2O [extracellular space] ⇌ H2O [cytosol]
   Genes: none (spontaneous)

18. H2St
   Hydrogen sulfide [extracellular space] ⇌ Hydrogen sulfide [cytosol]
   Genes: none (spontaneous)

19. Hypoxanthine reversible transport via proton symport (HXANt2r)
   H+ [extracellular space] + Hypoxanthine [extracellular space] → H+ [cytosol] + Hypoxanthine [cytosol]
   Genes: P6988_RS02240

20. Indole transport via proton symport, reversible (INDOLEt2r)
   H+ [extracellular space] + Indole [extracellular space] ⇌ H+ [cytosol] + Indole [cytosol]
   Genes: WP_038511174.1

21. Potassium reversible transport  via proton symport (Kt2r)
   H+ [extracellular space] + Potassium [extracellular space] → H+ [cytosol] + Potassium [cytosol]
   Genes: WP_019274025.1 or WP_019275566.1 or WP_038514275.1 or WP_040121863.1

22. Malate transport via proton symport (3 H) (MALt2_3)
   3 H+ [extracellular space] + L-Malate [extracellular space] → 3 H+ [cytosol] + L-Malate [cytosol]
   Genes: WP_040121288.1

23. Maltopentaose transport via ABC system (MALTPTabc)
   ATP [cytosol] + H2O [cytosol] + Maltopentaose [extracellular space] → ADP [cytosol] + H+ [cytosol] + Maltopentaose [cytosol] + Phosphate [cytosol]
   Genes: malK and malE and malG and WP_006962570.1 and WP_040121401.1

24. Maltotetraose transport via ABC system (MALTTTRabc), EC 3.6.3
   ATP [cytosol] + H2O [cytosol] + Maltotetraose [extracellular space] → ADP [cytosol] + H+ [cytosol] + Maltotetraose [cytosol] + Phosphate [cytosol]
   Genes: malK and malE and malG and WP_006962570.1 and WP_040121401.1

25. Mannose-6-phosphate transport via phosphate antiport (MAN6Pt6_2)
   2 Phosphate [cytosol] + D-Mannose 6-phosphate [extracellular space] → D-Mannose 6-phosphate [cytosol] + 2 Phosphate [extracellular space]
   Genes: uhpT

26. Melibiose transport in via symport (MELIBt2)
   H+ [extracellular space] + Melibiose [extracellular space] → H+ [cytosol] + Melibiose [cytosol]
   Genes: WP_038513332.1

27. Sodium proton antiporter  HNA is 11 (NAt3_1)
   Sodium [cytosol] + H+ [extracellular space] → H+ [cytosol] + Sodium [extracellular space]
   Genes: P6988_RS22695 or WP_006961469.1 or P6988_RS22705 or WP_040121894.1 or WP_052131770.1 or WP_052131788.1

28. Sodium proton antiporter (H:NA is 1.5) (NAt3_15)
   2 Sodium [cytosol] + 3 H+ [extracellular space] → 3 H+ [cytosol] + 2 Sodium [extracellular space]
   Genes: WP_038510145.1 or WP_038512564.1

29. Ammonia reversible transport (NH4t)
   Ammonium [extracellular space] ⇌ Ammonium [cytosol]
   Genes: WP_038509691.1 (can also be spontaneous)

30. O2 transport  diffusion (O2t)
   O2 [extracellular space] ⇌ O2 [cytosol]
   Genes: none (spontaneous)

31. Phosphate reversible transport via symport (PIt2r)
   H+ [extracellular space] + Phosphate [extracellular space] ⇌ H+ [cytosol] + Phosphate [cytosol]
   Genes: P6988_RS00330 or WP_038509340.1 or WP_040122238.1

32. L proline reversible transport via proton symport (PROt2r)
   H+ [extracellular space] + L-Proline [extracellular space] ⇌ H+ [cytosol] + L-Proline [cytosol]
   Genes: WP_040122291.1

33. Na+/Proline-L symporter (PROt4)
   Sodium [extracellular space] + L-Proline [extracellular space] → Sodium [cytosol] + L-Proline [cytosol]
   Genes: WP_040122291.1

34. L-serine via sodium symport (SERt4)
   Sodium [extracellular space] + L-Serine [extracellular space] → Sodium [cytosol] + L-Serine [cytosol]
   Genes: WP_006961582.1

35. Spermidine transport out via proton antiport (SPMDt3)
   Spermidine [cytosol] + H+ [extracellular space] → H+ [cytosol] + Spermidine [extracellular space]
   Genes: WP_038511687.1

36. Succintate transport via proton symport (3 H) (SUCCt2_3)
   3 H+ [extracellular space] + Succinate [extracellular space] → 3 H+ [cytosol] + Succinate [cytosol]
   Genes: WP_040121288.1

37. Succinate transport via proton symport (SUCCt2r)
   H+ [extracellular space] + Succinate [extracellular space] ⇌ H+ [cytosol] + Succinate [cytosol]
   Genes: WP_019274187.1

38. L-threonine  via sodium symport (THRt4)
   Sodium [extracellular space] + L-Threonine [extracellular space] → Sodium [cytosol] + L-Threonine [cytosol]
   Genes: WP_006961582.1

39. Urea transport via facilitate diffusion (UREAt)
   Urea [extracellular space] ⇌ Urea [cytosol]
   Genes: WP_040121670.1

40. Uridine transport in via proton symport (URIt2)
   H+ [extracellular space] + Uridine [extracellular space] → H+ [cytosol] + Uridine [cytosol]
   Genes: P6988_RS05980